A KEGG organism pathway
Organism: Microaceticoccus formicicus (Prokaryotes > Bacteria > other Bacillota > Microaceticoccus)
Genes are placed on KEGG's reference pathway by orthology. The organism may not use every step.
Only part of this genome's gene assignments is listed here.

[Genes]
  dnaK (VZL98_07270): molecular chaperone DnaK [K04043]
  groL (VZL98_06885): chaperonin GroEL [K04077; EC 5.6.1.7]

This pathway is Integrated stress response (ISR) signaling pathway - Microaceticoccus formicicus.
KEGG pathway mfom04156
Class: Cellular Processes > Cell growth and death
